ZNF618: predicted functional interactions
Reactome functional interaction network. Organism: Homo sapiens.

ZNF618 has a predicted functional interaction (classifier score) with BRD3 (0.92).